MapMan bin: Amino acid metabolism > aspartate group amino acid biosynthesis > aspartate-derived amino acids > methionine > L-homocysteine S-methyltransferase activities
Species: Arabidopsis thaliana
Database: MapMan bin assignment (MapMan store resource 532)
Identifier: 4.2.2.6.2
Parent bin: Amino acid metabolism > aspartate group amino acid biosynthesis > aspartate-derived amino acids > methionine
Child terms with annotated genes: Amino acid metabolism > aspartate group amino acid biosynthesis > aspartate-derived amino acids > methionine > L-homocysteine S-methyltransferase activities > methyl-tetrahydrofolate-dependent methionine synthase (3)

Amino acid metabolism > aspartate group amino acid biosynthesis > aspartate-derived amino acids > methionine > L-homocysteine S-methyltransferase activities > methyl-tetrahydrofolate-dependent methionine synthase (3):
MS3, ATMS1, MS2
